Amino sugar and nucleotide sugar metabolism in Arsenicicoccus cauae
Subsystem of 2663847.3 (emmamglass/ProbioticsAndWomensHealth), a genome-scale metabolic model of Arsenicicoccus cauae. It holds 11 reactions and 7 genes.
The model file names no subsystems; reactions are grouped by the subsystem or pathway that their identifiers have in BiGG, VMH, KEGG or MetaCyc, so a group may be only a fragment of its pathway.
The model names genes by KEGG entries, such as splb:SFPGR_28630. These are probably homologs, not this organism's own genes.

reaction | equation | compartment | EC | gene rule | PMID
rxn07476_c: Udp-4-Deoxy-4-Formamido-L-Arabinose:Undecaprenyl-Phosphate 4-Deoxy-4-Formamido-L-Arabinosyltransferase | UDP-L-Ara4FN + H+ + Undecaprenylphosphate <-> Undecaprenyl phosphate alpha-L-Ara4FN + UDP | cytosol | 2.4.2.-, 2.7.8.30 | splb:SFPGR_28630 | -
rxn01484_c: N-Acetyl-D-glucosamine-6-phosphate amidohydrolase | N-Acetyl-D-glucosamine 6-phosphate + H2O <-> Acetate + D-Glucosamine phosphate | cytosol | 3.5.1.25 | ahm:TL08_26225 | -
rxn32450_c: Phosphoglucosamine Mutase | D-Glucosamine phosphate <-> D-Glucosamine1-phosphate | cytosol | 5.4.2.10 | ars:ADJ73_08250 | -
rxn30020_c: Glucosamine-1-Phosphate N-Acetyltransferase | Acetyl-CoA + D-Glucosamine1-phosphate -> CoA + H+ + N-Acetyl-D-glucosamine1-phosphate | cytosol | 2.3.1.157 | ars:ADJ73_00600 | -
rxn30068_c: Udp-N-Acetylglucosamine Diphosphorylase | N-Acetyl-D-glucosamine1-phosphate + UTP <-> PPi + UDP-N-acetylglucosamine | cytosol | 2.7.7.23 | ars:ADJ73_00600 | -
rxn00298_c: UDP-N-acetyl-D-glucosamine:NAD+ 6-oxidoreductase | H2O + 2 NAD + UDP-N-acetylglucosamine <-> UDP-N-acetyl-D-glucosaminouronate + 2 NADH + 3 H+ | cytosol | 1.1.1.136 | ars:ADJ73_09520 | -
rxn00461_c: Phosphoenolpyruvate:Udp-N-Acetyl-D-Glucosamine 1-Carboxyvinyl-Transferase | UDP-N-acetylglucosamine + Phosphoenolpyruvate -> UDP-N-acetylglucosamine enolpyruvate + Phosphate | cytosol | 2.5.1.7 | - | -
rxn02285_c: UDP-N-acetylmuramate:NADP+ oxidoreductase | NADP + UDP-MurNAc <-> UDP-N-acetylglucosamine enolpyruvate + NADPH + H+ | cytosol | 1.1.1.158, 1.3.1.98 | ars:ADJ73_07965 | -
rxn02284_c: UDP-N-acetylmuramate:NADP+ oxidoreductase | UDP-MurNAc + NAD <-> NADH + H+ + UDP-N-acetylglucosamine enolpyruvate | cytosol | 1.1.1.158, 1.3.1.98 | ars:ADJ73_07965 | -
rxn00297_c: UDP-N-acetyl-D-glucosamine 2-epimerase | UDP-N-acetylglucosamine <-> UDP-N-acetyl-D-mannosamine | cytosol | 5.1.3.14 | - | -
rxn15005_c: chitobiose N-acetylglucosaminohydrolase | Chitobiose + H2O <-> 2 N-Acetyl-beta-D-glucosamine | cytosol | 3.2.1.52 | ica:Intca_1011 | -

Genes: ars:ADJ73_08250, splb:SFPGR_28630, ahm:TL08_26225, ars:ADJ73_00600, ars:ADJ73_09520, ica:Intca_1011, ars:ADJ73_07965